L-arginine degradation via AST pathway in Paraburkholderia phymatum STM815

Class: Amino-acid degradation. Proteins placed by automatic annotation (unreviewed entries).

Sub-pathway: L-glutamate and succinate from L-arginine
Step 4 of 5: succinylglutamate-semialdehyde dehydrogenase (EC 1.2.1.71). Genes: astD (Bphy_1784, B2JCG5)
  N-succinyl-L-glutamate 5-semialdehyde + NAD(+) + H2O = N-succinyl-L-glutamate + NADH + 2 H(+) [RHEA:10812]
Step 5 of 5: succinylglutamate desuccinylase (EC 3.5.1.96). Genes: astE (Bphy_1782, B2JCG3)
  N-succinyl-L-glutamate + H2O = L-glutamate + succinate [RHEA:15169]
